MapMan bin: Lipid metabolism > galactolipid and sulfolipid biosynthesis > galactolipid galactosyltransferase (SFR2)
Species: Miscanthus sinensis
Database: MapMan bin assignment (PLAZA 5.0)
Identifier: 5.3.4
Parent bin: Lipid metabolism > galactolipid and sulfolipid biosynthesis

Genes assigned to this bin (2):
- Misin10G184400
- MisinT177700
